Regulon: FANhyb_icon00006295_a.1.g00001.1 targets
Species: Fragaria x ananassa
Database: PlantRegMap
Method: promoter scan with the factor's binding motif, no further support

Genes with the motif in their promoter (569):
FANhyb_icon00000148_a.1.g00001.1, FANhyb_icon00000220_a.1.g00001.1, FANhyb_icon00000260_a.1.g00001.1, FANhyb_icon00000319_a.1.g00001.1, FANhyb_icon00000352_a.1.g00001.1, FANhyb_icon00000480_a.1.g00001.1, FANhyb_icon00000527_a.1.g00001.1, FANhyb_icon00000819_a.1.g00001.1, FANhyb_icon00000872_a.1.g00001.1, FANhyb_icon00001126_a.1.g00001.1, FANhyb_icon00001198_a.1.g00001.1, FANhyb_icon00001341_a.1.g00001.1, FANhyb_icon00001456_a.1.g00001.1, FANhyb_icon00001485_a.1.g00001.1, FANhyb_icon00001656_a.1.g00001.1, FANhyb_icon00001807_a.1.g00001.1, FANhyb_icon00001906_a.1.g00001.1, FANhyb_icon00001941_a.1.g00001.1, FANhyb_icon00002048_a.1.g00001.1, FANhyb_icon00002186_a.1.g00001.1, FANhyb_icon00002494_a.1.g00002.1, FANhyb_icon00002663_a.1.g00001.1, FANhyb_icon00002676_a.1.g00001.1, FANhyb_icon00002685_a.1.g00001.1, FANhyb_icon00002899_a.1.g00001.1,
FANhyb_icon00002962_a.1.g00001.1, FANhyb_icon00003058_a.1.g00001.1, FANhyb_icon00003136_a.1.g00001.1, FANhyb_icon00003329_a.1.g00001.1, FANhyb_icon00003387_a.1.g00001.1, FANhyb_icon00003735_a.1.g00001.1, FANhyb_icon00003764_a.1.g00001.1, FANhyb_icon00003895_a.1.g00001.1, FANhyb_icon00003934_a.1.g00001.1, FANhyb_icon00004003_a.1.g00001.1, FANhyb_icon00004433_a.1.g00001.1, FANhyb_icon00004675_a.1.g00001.1, FANhyb_icon00004840_a.1.g00001.1, FANhyb_icon00004874_a.1.g00001.1, FANhyb_icon00005012_a.1.g00001.1, FANhyb_icon00005155_a.1.g00001.1, FANhyb_icon00005390_a.1.g00001.1, FANhyb_icon00005773_a.1.g00001.1, FANhyb_icon00005994_a.1.g00001.1, FANhyb_icon00005996_a.1.g00002.1, FANhyb_icon00006577_a.1.g00001.1, FANhyb_icon00006642_a.1.g00001.1, FANhyb_icon00007122_a.1.g00001.1, FANhyb_icon00007265_a.1.g00001.1, FANhyb_icon00007378_a.1.g00001.1,
FANhyb_icon00007436_a.1.g00001.1, FANhyb_icon00007512_a.1.g00001.1, FANhyb_icon00007516_a.1.g00001.1, FANhyb_icon00007679_a.1.g00001.1, FANhyb_icon00008202_a.1.g00001.1, FANhyb_icon00008442_a.1.g00001.1, FANhyb_icon00008464_a.1.g00001.1, FANhyb_icon00008860_a.1.g00001.1, FANhyb_icon00009019_a.1.g00001.1, FANhyb_icon00009071_a.1.g00001.1, FANhyb_icon00009249_a.1.g00001.1, FANhyb_icon00010018_a.1.g00001.1, FANhyb_icon00010038_a.1.g00001.1, FANhyb_icon00010870_a.1.g00001.1, FANhyb_icon00010947_a.1.g00001.1, FANhyb_icon00011052_a.1.g00001.1, FANhyb_icon00011322_a.1.g00001.1, FANhyb_icon00011367_a.1.g00001.1, FANhyb_icon00011467_a.1.g00001.1, FANhyb_icon00011989_a.1.g00001.1, FANhyb_icon00012062_a.1.g00001.1, FANhyb_icon00012238_a.1.g00001.1, FANhyb_icon00012542_a.1.g00001.1, FANhyb_icon00012965_a.1.g00001.1, FANhyb_icon00013041_a.1.g00001.1,
FANhyb_icon00013514_a.1.g00001.1, FANhyb_icon00013585_a.1.g00001.1, FANhyb_icon00013612_a.1.g00001.1, FANhyb_icon00013723_a.1.g00001.1, FANhyb_icon00013885_a.1.g00001.1, FANhyb_icon00013917_a.1.g00001.1, FANhyb_icon00014001_a.1.g00001.1, FANhyb_icon00014043_a.1.g00001.1, FANhyb_icon00014454_a.1.g00001.1, FANhyb_icon00014693_a.1.g00002.1, FANhyb_icon00015109_a.1.g00001.1, FANhyb_icon00015339_a.1.g00001.1, FANhyb_icon00015715_a.1.g00001.1, FANhyb_icon00015853_a.1.g00001.1, FANhyb_icon00015893_a.1.g00001.1, FANhyb_icon00015967_a.1.g00001.1, FANhyb_icon00015978_a.1.g00001.1, FANhyb_icon00016142_a.1.g00001.1, FANhyb_icon00016173_a.1.g00001.1, FANhyb_icon00016258_a.1.g00001.1, FANhyb_icon00016326_a.1.g00001.1, FANhyb_icon00016479_a.1.g00001.1, FANhyb_icon00016489_a.1.g00001.1, FANhyb_icon00016615_a.1.g00001.1, FANhyb_icon00016618_a.1.g00001.1,
FANhyb_icon00016735_a.1.g00001.1, FANhyb_icon00016799_a.1.g00001.1, FANhyb_icon00017090_a.1.g00001.1, FANhyb_icon00017573_a.1.g00001.1, FANhyb_icon00017668_a.1.g00001.1, FANhyb_icon00018605_a.1.g00001.1, FANhyb_icon00019090_a.1.g00001.1, FANhyb_icon00019654_a.1.g00001.1, FANhyb_icon00020203_a.1.g00001.1, FANhyb_icon00020394_a.1.g00001.1, FANhyb_icon00020516_a.1.g00001.1, FANhyb_icon00020813_a.1.g00001.1, FANhyb_icon00021217_a.1.g00001.1, FANhyb_icon00021425_a.1.g00001.1, FANhyb_icon00021477_a.1.g00001.1, FANhyb_icon00022015_a.1.g00001.1, FANhyb_icon00022524_a.1.g00001.1, FANhyb_icon00022545_a.1.g00001.1, FANhyb_icon00024052_a.1.g00001.1, FANhyb_icon00024491_a.1.g00001.1, FANhyb_icon00024891_a.1.g00001.1, FANhyb_icon00024927_a.1.g00001.1, FANhyb_icon00025017_a.1.g00001.1, FANhyb_icon00025068_a.1.g00001.1, FANhyb_icon00025508_a.1.g00001.1,
FANhyb_icon00025650_a.1.g00001.1, FANhyb_icon00026065_a.1.g00001.1, FANhyb_icon00026308_a.1.g00001.1, FANhyb_icon00026422_a.1.g00001.1, FANhyb_icon00026584_a.1.g00001.1, FANhyb_icon00026798_a.1.g00001.1, FANhyb_icon00026876_a.1.g00001.1, FANhyb_icon00027302_a.1.g00001.1, FANhyb_icon00027467_a.1.g00001.1, FANhyb_icon00027876_a.1.g00001.1, FANhyb_icon00028240_a.1.g00001.1, FANhyb_icon00028240_a.1.g00002.1, FANhyb_icon00029560_a.1.g00001.1, FANhyb_icon00029936_a.1.g00001.1, FANhyb_icon00030874_a.1.g00001.1, FANhyb_icon00030933_a.1.g00001.1, FANhyb_icon00031351_a.1.g00001.1, FANhyb_icon00031410_a.1.g00001.1, FANhyb_icon00031590_a.1.g00001.1, FANhyb_icon00031986_a.1.g00001.1, FANhyb_icon00032584_a.1.g00001.1, FANhyb_icon00032883_a.1.g00001.1, FANhyb_icon00032901_a.1.g00001.1, FANhyb_icon00033148_a.1.g00001.1, FANhyb_icon00033217_a.1.g00001.1,
FANhyb_icon00034414_a.1.g00001.1, FANhyb_icon00034658_a.1.g00001.1, FANhyb_icon00034913_a.1.g00001.1, FANhyb_icon00034953_a.1.g00001.1, FANhyb_icon00036474_a.1.g00001.1, FANhyb_icon00036674_a.1.g00001.1, FANhyb_icon00037554_a.1.g00001.1, FANhyb_icon00038685_a.1.g00001.1, FANhyb_icon00039414_a.1.g00001.1, FANhyb_icon00040599_a.1.g00001.1, FANhyb_icon00040667_a.1.g00001.1, FANhyb_icon00041697_a.1.g00001.1, FANhyb_icon00043365_a.1.g00001.1, FANhyb_icon00044137_a.1.g00001.1, FANhyb_icon00044342_a.1.g00001.1, FANhyb_icon00044552_a.1.g00001.1, FANhyb_icon00046087_a.1.g00001.1, FANhyb_icon00046596_a.1.g00001.1, FANhyb_icon00046608_a.1.g00001.1, FANhyb_icon00047099_a.1.g00001.1, FANhyb_icon00047389_a.1.g00001.1, FANhyb_icon00047476_a.1.g00001.1, FANhyb_icon00048013_a.1.g00001.1, FANhyb_icon00048307_a.1.g00001.1, FANhyb_icon00048776_a.1.g00001.1,
FANhyb_icon00049450_a.1.g00001.1, FANhyb_icon00050107_a.1.g00002.1, FANhyb_icon00051094_a.1.g00001.1, FANhyb_icon00051727_a.1.g00001.1, FANhyb_icon00052460_a.1.g00001.1, FANhyb_icon00052997_a.1.g00001.1, FANhyb_icon00053811_a.1.g00001.1, FANhyb_icon00053909_a.1.g00001.1, FANhyb_icon00054513_a.1.g00001.1, FANhyb_icon00055746_a.1.g00001.1, FANhyb_icon00056046_a.1.g00001.1, FANhyb_icon00056692_a.1.g00001.1, FANhyb_icon00059454_a.1.g00001.1, FANhyb_icon00059728_a.1.g00001.1, FANhyb_icon00061390_a.1.g00001.1, FANhyb_icon00063435_a.1.g00001.1, FANhyb_icon00064213_a.1.g00001.1, FANhyb_icon13469229_o.1.g00001.1, FANhyb_icon13523235_r.1.g00001.1, FANhyb_icon13620707_s.1.g00001.1, FANhyb_icon14164831_o.1.g00001.1, FANhyb_icon14381777_s.1.g00001.1, FANhyb_icon14488253_s.1.g00001.1, FANhyb_icon14746187_s.1.g00001.1, FANhyb_icon14769687_s.1.g00001.1,
FANhyb_icon14988837_s.1.g00001.1, FANhyb_icon15044401_s.1.g00001.1, FANhyb_icon15195613_o.1.g00001.1, FANhyb_icon15291161_r.1.g00001.1, FANhyb_icon15446827_o.1.g00001.1, FANhyb_icon15447293_s.1.g00001.1, FANhyb_icon15498452_o.1.g00001.1, FANhyb_icon15768050_r.1.g00001.1, FANhyb_icon15797180_o.1.g00001.1, FANhyb_icon15821486_s.1.g00001.1, FANhyb_icon15956726_o.1.g00001.1, FANhyb_icon15985111_o.1.g00001.1, FANhyb_icon16035277_o.1.g00001.1, FANhyb_icon16042195_o.1.g00001.1, FANhyb_icon16143193_s.1.g00001.1, FANhyb_icon16331075_o.1.g00001.1, FANhyb_icon16382099_s.1.g00001.1, FANhyb_icon16489285_o.1.g00001.1, FANhyb_icon16490885_o.1.g00001.1, FANhyb_icon16538339_o.1.g00001.1, FANhyb_icon16546843_s.1.g00001.1, FANhyb_icon16672235_s.1.g00001.1, FANhyb_icon16675425_o.1.g00001.1, FANhyb_icon16892118_s.1.g00001.1, FANhyb_icon17130821_s.1.g00001.1,
FANhyb_icon17131267_o.1.g00001.1, FANhyb_icon17150505_r.1.g00001.1, FANhyb_icon17158237_s.1.g00001.1, FANhyb_icon17297332_o.1.g00001.1, FANhyb_icon17334684_o.1.g00001.1, FANhyb_icon17467678_o.1.g00001.1, FANhyb_icon17555799_o.1.g00001.1, FANhyb_icon17591909_s.1.g00001.1, FANhyb_icon17670117_s.1.g00002.1, FANhyb_icon17763789_o.1.g00001.1, FANhyb_icon17763789_o.1.g00002.1, FANhyb_icon17766475_o.1.g00001.1, FANhyb_icon17787791_o.1.g00001.1, FANhyb_icon17864239_o.1.g00001.1, FANhyb_icon17884831_s.1.g00001.1, FANhyb_icon17931105_s.1.g00001.1, FANhyb_icon18016345_s.1.g00001.1, FANhyb_icon18019929_s.1.g00001.1, FANhyb_icon18022931_s.1.g00001.1, FANhyb_icon18070463_s.1.g00001.1, FANhyb_icon18076175_s.1.g00001.1, FANhyb_icon18076351_o.1.g00001.1, FANhyb_icon18089107_o.1.g00001.1, FANhyb_icon18123617_s.1.g00001.1, FANhyb_icon18148241_s.1.g00001.1,
FANhyb_icon18209677_o.1.g00001.1, FANhyb_icon18226417_o.1.g00001.1, FANhyb_icon18227005_s.1.g00001.1, FANhyb_icon18236073_s.1.g00001.1, FANhyb_icon18319439_o.1.g00001.1, FANhyb_icon18320607_o.1.g00001.1, FANhyb_icon18338931_o.1.g00001.1, FANhyb_icon18382681_s.1.g00001.1, FANhyb_icon18385291_s.1.g00001.1, FANhyb_icon18465177_s.1.g00001.1, FANhyb_icon18527015_o.1.g00001.1, FANhyb_icon18686081_s.1.g00001.1, FANhyb_icon18778851_s.1.g00001.1, FANhyb_icon18811301_s.1.g00001.1, FANhyb_icon18823673_o.1.g00001.1, FANhyb_icon18824955_o.1.g00001.1, FANhyb_icon18862373_s.1.g00001.1, FANhyb_icon18977533_s.1.g00001.1, FANhyb_icon18999749_o.1.g00001.1, FANhyb_icon19059533_s.1.g00001.1, FANhyb_icon19081403_o.1.g00001.1, FANhyb_icon19084909_s.1.g00001.1, FANhyb_icon19156521_o.1.g00001.1, FANhyb_icon19204379_o.1.g00001.1, FANhyb_icon19204663_o.1.g00001.1,
FANhyb_icon19259913_o.1.g00001.1, FANhyb_icon19261395_o.1.g00001.1, FANhyb_icon19269219_o.1.g00001.1, FANhyb_icon19286921_s.1.g00001.1, FANhyb_icon19323033_o.1.g00001.1, FANhyb_icon19333357_s.1.g00001.1, FANhyb_icon19389187_s.1.g00001.1, FANhyb_icon19423767_s.1.g00001.1, FANhyb_icon19470487_s.1.g00001.1, FANhyb_icon19531185_s.1.g00001.1, FANhyb_icon19552013_s.1.g00001.1, FANhyb_icon19572425_s.1.g00001.1, FANhyb_icon19776029_s.1.g00001.1, FANhyb_icon19792711_s.1.g00001.1, FANhyb_icon19805919_s.1.g00001.1, FANhyb_icon19827123_s.1.g00001.1, FANhyb_icon19853263_s.1.g00001.1, FANhyb_icon19893261_s.1.g00001.1, FANhyb_icon19913199_s.1.g00001.1, FANhyb_icon19942091_s.1.g00001.1, FANhyb_icon19960589_s.1.g00001.1, FANhyb_icon19984553_s.1.g00001.1, FANhyb_icon19992207_s.1.g00001.1, FANhyb_icon20055379_s.1.g00001.1, FANhyb_icon20060965_s.1.g00001.1,
FANhyb_icon20126689_s.1.g00001.1, FANhyb_icon20141827_s.1.g00001.1, FANhyb_icon20198121_s.1.g00001.1, FANhyb_icon20207711_s.1.g00001.1, FANhyb_icon20398955_s.1.g00001.1, FANhyb_icon20418569_s.1.g00001.1, FANhyb_icon20476997_s.1.g00001.1, FANhyb_icon20591906_s.1.g00001.1, FANhyb_icon20606436_s.1.g00001.1, FANhyb_icon20643320_s.1.g00001.1, FANhyb_iscf00097193_1_o.1.g00001.1, FANhyb_iscf00334529_s.1.g00001.1, FANhyb_rscf00000001.1.g00048.1, FANhyb_rscf00000002.1.g00035.1, FANhyb_rscf00000004.1.g00023.1, FANhyb_rscf00000006.1.g00015.1, FANhyb_rscf00000006.1.g00016.1, FANhyb_rscf00000011.1.g00020.1, FANhyb_rscf00000014.1.g00007.1, FANhyb_rscf00000017.1.g00013.1, FANhyb_rscf00000020.1.g00038.1, FANhyb_rscf00000022.1.g00002.1, FANhyb_rscf00000027.1.g00002.1, FANhyb_rscf00000027.1.g00017.1, FANhyb_rscf00000028.1.g00010.1,
FANhyb_rscf00000031.1.g00004.1, FANhyb_rscf00000031.1.g00005.1, FANhyb_rscf00000034.1.g00004.1, FANhyb_rscf00000034.1.g00026.1, FANhyb_rscf00000035.1.g00006.1, FANhyb_rscf00000036.1.g00027.1, FANhyb_rscf00000039.1.g00011.1, FANhyb_rscf00000040.1.g00003.1, FANhyb_rscf00000041.1.g00007.1, FANhyb_rscf00000041.1.g00026.1, FANhyb_rscf00000044.1.g00006.1, FANhyb_rscf00000044.1.g00013.1, FANhyb_rscf00000047.1.g00005.1, FANhyb_rscf00000049.1.g00004.1, FANhyb_rscf00000049.1.g00005.1, FANhyb_rscf00000053.1.g00025.1, FANhyb_rscf00000059.1.g00016.1, FANhyb_rscf00000062.1.g00022.1, FANhyb_rscf00000067.1.g00023.1, FANhyb_rscf00000069.1.g00005.1, FANhyb_rscf00000071.1.g00019.1, FANhyb_rscf00000074.1.g00008.1, FANhyb_rscf00000075.1.g00017.1, FANhyb_rscf00000079.1.g00005.1, FANhyb_rscf00000083.1.g00006.1,
FANhyb_rscf00000085.1.g00007.1, FANhyb_rscf00000085.1.g00019.1, FANhyb_rscf00000086.1.g00009.1, FANhyb_rscf00000089.1.g00005.1, FANhyb_rscf00000089.1.g00010.1, FANhyb_rscf00000094.1.g00014.1, FANhyb_rscf00000098.1.g00012.1, FANhyb_rscf00000107.1.g00017.1, FANhyb_rscf00000108.1.g00019.1, FANhyb_rscf00000114.1.g00007.1, FANhyb_rscf00000135.1.g00004.1, FANhyb_rscf00000137.1.g00004.1, FANhyb_rscf00000142.1.g00019.1, FANhyb_rscf00000142.1.g00020.1, FANhyb_rscf00000148.1.g00001.1, FANhyb_rscf00000150.1.g00008.1, FANhyb_rscf00000151.1.g00014.1, FANhyb_rscf00000151.1.g00018.1, FANhyb_rscf00000165.1.g00001.1, FANhyb_rscf00000173.1.g00014.1, FANhyb_rscf00000175.1.g00005.1, FANhyb_rscf00000178.1.g00004.1, FANhyb_rscf00000178.1.g00007.1, FANhyb_rscf00000179.1.g00009.1, FANhyb_rscf00000190.1.g00002.1,
FANhyb_rscf00000195.1.g00014.1, FANhyb_rscf00000196.1.g00014.1, FANhyb_rscf00000199.1.g00009.1, FANhyb_rscf00000201.1.g00013.1, FANhyb_rscf00000212.1.g00009.1, FANhyb_rscf00000219.1.g00015.1, FANhyb_rscf00000224.1.g00015.1, FANhyb_rscf00000225.1.g00008.1, FANhyb_rscf00000228.1.g00012.1, FANhyb_rscf00000231.1.g00010.1, FANhyb_rscf00000232.1.g00005.1, FANhyb_rscf00000248.1.g00002.1, FANhyb_rscf00000248.1.g00005.1, FANhyb_rscf00000248.1.g00006.1, FANhyb_rscf00000260.1.g00001.1, FANhyb_rscf00000264.1.g00007.1, FANhyb_rscf00000272.1.g00003.1, FANhyb_rscf00000275.1.g00006.1, FANhyb_rscf00000275.1.g00007.1, FANhyb_rscf00000279.1.g00014.1, FANhyb_rscf00000291.1.g00002.1, FANhyb_rscf00000301.1.g00011.1, FANhyb_rscf00000328.1.g00007.1, FANhyb_rscf00000329.1.g00018.1, FANhyb_rscf00000329.1.g00021.1,
FANhyb_rscf00000349.1.g00004.1, FANhyb_rscf00000359.1.g00001.1, FANhyb_rscf00000365.1.g00003.1, FANhyb_rscf00000370.1.g00003.1, FANhyb_rscf00000372.1.g00006.1, FANhyb_rscf00000378.1.g00009.1, FANhyb_rscf00000382.1.g00005.1, FANhyb_rscf00000386.1.g00004.1, FANhyb_rscf00000390.1.g00006.1, FANhyb_rscf00000390.1.g00007.1, FANhyb_rscf00000392.1.g00001.1, FANhyb_rscf00000396.1.g00005.1, FANhyb_rscf00000400.1.g00011.1, FANhyb_rscf00000407.1.g00004.1, FANhyb_rscf00000407.1.g00005.1, FANhyb_rscf00000409.1.g00007.1, FANhyb_rscf00000410.1.g00007.1, FANhyb_rscf00000410.1.g00008.1, FANhyb_rscf00000434.1.g00010.1, FANhyb_rscf00000439.1.g00001.1, FANhyb_rscf00000464.1.g00009.1, FANhyb_rscf00000483.1.g00001.1, FANhyb_rscf00000494.1.g00001.1, FANhyb_rscf00000505.1.g00003.1, FANhyb_rscf00000505.1.g00004.1,
FANhyb_rscf00000507.1.g00008.1, FANhyb_rscf00000533.1.g00008.1, FANhyb_rscf00000575.1.g00001.1, FANhyb_rscf00000577.1.g00001.1, FANhyb_rscf00000579.1.g00006.1, FANhyb_rscf00000581.1.g00004.1, FANhyb_rscf00000581.1.g00005.1, FANhyb_rscf00000599.1.g00006.1, FANhyb_rscf00000607.1.g00001.1, FANhyb_rscf00000608.1.g00003.1, FANhyb_rscf00000609.1.g00006.1, FANhyb_rscf00000611.1.g00008.1, FANhyb_rscf00000620.1.g00002.1, FANhyb_rscf00000650.1.g00004.1, FANhyb_rscf00000670.1.g00004.1, FANhyb_rscf00000677.1.g00002.1, FANhyb_rscf00000677.1.g00003.1, FANhyb_rscf00000678.1.g00001.1, FANhyb_rscf00000678.1.g00002.1, FANhyb_rscf00000682.1.g00001.1, FANhyb_rscf00000683.1.g00004.1, FANhyb_rscf00000687.1.g00009.1, FANhyb_rscf00000687.1.g00010.1, FANhyb_rscf00000695.1.g00006.1, FANhyb_rscf00000733.1.g00005.1,
FANhyb_rscf00000741.1.g00008.1, FANhyb_rscf00000742.1.g00001.1, FANhyb_rscf00000748.1.g00002.1, FANhyb_rscf00000764.1.g00003.1, FANhyb_rscf00000764.1.g00005.1, FANhyb_rscf00000774.1.g00006.1, FANhyb_rscf00000777.1.g00001.1, FANhyb_rscf00000830.1.g00002.1, FANhyb_rscf00000853.1.g00004.1, FANhyb_rscf00000853.1.g00005.1, FANhyb_rscf00000860.1.g00002.1, FANhyb_rscf00000864.1.g00001.1, FANhyb_rscf00000866.1.g00001.1, FANhyb_rscf00000876.1.g00004.1, FANhyb_rscf00000911.1.g00002.1, FANhyb_rscf00000916.1.g00003.1, FANhyb_rscf00000923.1.g00003.1, FANhyb_rscf00000925.1.g00003.1, FANhyb_rscf00000925.1.g00004.1, FANhyb_rscf00000932.1.g00003.1, FANhyb_rscf00000973.1.g00002.1, FANhyb_rscf00001000.1.g00002.1, FANhyb_rscf00001034.1.g00004.1, FANhyb_rscf00001053.1.g00006.1, FANhyb_rscf00001057.1.g00003.1,
FANhyb_rscf00001088.1.g00002.1, FANhyb_rscf00001164.1.g00002.1, FANhyb_rscf00001178.1.g00003.1, FANhyb_rscf00001221.1.g00002.1, FANhyb_rscf00001237.1.g00002.1, FANhyb_rscf00001260.1.g00002.1, FANhyb_rscf00001310.1.g00004.1, FANhyb_rscf00001345.1.g00003.1, FANhyb_rscf00001353.1.g00002.1, FANhyb_rscf00001410.1.g00006.1, FANhyb_rscf00001418.1.g00004.1, FANhyb_rscf00001426.1.g00002.1, FANhyb_rscf00001458.1.g00002.1, FANhyb_rscf00001483.1.g00002.1, FANhyb_rscf00001526.1.g00002.1, FANhyb_rscf00001529.1.g00002.1, FANhyb_rscf00001529.1.g00003.1, FANhyb_rscf00001549.1.g00005.1, FANhyb_rscf00001588.1.g00003.1, FANhyb_rscf00001595.1.g00004.1, FANhyb_rscf00001605.1.g00002.1, FANhyb_rscf00001612.1.g00002.1, FANhyb_rscf00001676.1.g00001.1, FANhyb_rscf00001680.1.g00001.1, FANhyb_rscf00001691.1.g00003.1,
FANhyb_rscf00001740.1.g00001.1, FANhyb_rscf00001749.1.g00003.1, FANhyb_rscf00001797.1.g00001.1, FANhyb_rscf00001814.1.g00001.1, FANhyb_rscf00001904.1.g00001.1, FANhyb_rscf00001973.1.g00003.1, FANhyb_rscf00002010.1.g00002.1, FANhyb_rscf00002024.1.g00001.1, FANhyb_rscf00002066.1.g00001.1, FANhyb_rscf00002200.1.g00001.1, FANhyb_rscf00002230.1.g00001.1, FANhyb_rscf00002280.1.g00001.1, FANhyb_rscf00002280.1.g00002.1, FANhyb_rscf00002297.1.g00001.1, FANhyb_rscf00002299.1.g00001.1, FANhyb_rscf00002459.1.g00002.1, FANhyb_rscf00002606.1.g00001.1, FANhyb_rscf00002974.1.g00001.1, FANhyb_rscf00003019.1.g00002.1, FANhyb_rscf00003065.1.g00002.1, FANhyb_rscf00003126.1.g00001.1, FANhyb_rscf00003157.1.g00001.1, FANhyb_rscf00003327.1.g00001.1, FANhyb_rscf00003342.1.g00001.1, FANhyb_rscf00003357.1.g00001.1,
FANhyb_rscf00003453.1.g00001.1, FANhyb_rscf00003464.1.g00001.1, FANhyb_rscf00003498.1.g00002.1, FANhyb_rscf00003646.1.g00001.1, FANhyb_rscf00003779.1.g00001.1, FANhyb_rscf00003842.1.g00001.1, FANhyb_rscf00003999.1.g00001.1, FANhyb_rscf00004122.1.g00001.1, FANhyb_rscf00004303.1.g00002.1, FANhyb_rscf00004367.1.g00001.1, FANhyb_rscf00004422.1.g00001.1, FANhyb_rscf00004601.1.g00001.1, FANhyb_rscf00004771.1.g00001.1, FANhyb_rscf00004977.1.g00001.1, FANhyb_rscf00005085.1.g00001.1, FANhyb_rscf00005094.1.g00001.1, FANhyb_rscf00005105.1.g00002.1, FANhyb_rscf00005115.1.g00001.1, FANhyb_rscf00005130.1.g00001.1, FANhyb_rscf00005173.1.g00001.1, FANhyb_rscf00005249.1.g00001.1, FANhyb_rscf00005299.1.g00001.1, FANhyb_rscf00005299.1.g00002.1, FANhyb_rscf00005334.1.g00001.1, FANhyb_rscf00005669.1.g00001.1,
FANhyb_rscf00005681.1.g00001.1, FANhyb_rscf00005714.1.g00001.1, FANhyb_rscf00005755.1.g00001.1, FANhyb_rscf00005854.1.g00001.1, FANhyb_rscf00005950.1.g00002.1, FANhyb_rscf00006035.1.g00001.1, FANhyb_rscf00006086.1.g00001.1, FANhyb_rscf00006205.1.g00001.1, FANhyb_rscf00006225.1.g00001.1, FANhyb_rscf00006284.1.g00001.1, FANhyb_rscf00006286.1.g00001.1, FANhyb_rscf00006295.1.g00001.1, FANhyb_rscf00006316.1.g00001.1, FANhyb_rscf00006392.1.g00001.1, FANhyb_rscf00006394.1.g00001.1, FANhyb_rscf00006510.1.g00001.1, FANhyb_rscf00007098.1.g00001.1, FANhyb_rscf00007320.1.g00001.1, FANhyb_rscf00007515.1.g00001.1
